Gluconeogenesis in Cinara cedri

Class: Carbohydrate biosynthesis. Proteins placed by automatic annotation (unreviewed entries).

Member: fructose-bisphosphatase (EC 3.1.3.11). Genes: CINCED_3A025553 (A0A5E4NGL5)
  beta-D-fructose 1,6-bisphosphate + H2O = beta-D-fructose 6-phosphate + phosphate [RHEA:11064]
Member: triose-phosphate isomerase (EC 5.3.1.1). Genes: CINCED_3A016280 (A0A5E4MBJ4)
  D-glyceraldehyde 3-phosphate = dihydroxyacetone phosphate [RHEA:18585]
